Glycogen biosynthesis in Daejeonella rubra

Class: Glycan biosynthesis. Proteins placed by automatic annotation (unreviewed entries).

Member: starch synthase (EC 2.4.1.21). Genes: glgA (SAMN05421813_10841, A0A1G9RLF4)
  [(1->4)-alpha-D-glucosyl](n) + ADP-alpha-D-glucose = [(1->4)-alpha-D-glucosyl](n+1) + ADP + H(+) [RHEA:18189]
Other members. Genes: glgB (SAMN05421813_102111, A0A1G9MUN0)
